Cyanoamino acid metabolism - Polynucleobacter antarcticus
KEGG pathway pani00460
Organism: Polynucleobacter antarcticus (Prokaryotes > Bacteria > Betaproteobacteria > Polynucleobacter)
Derived from the reference map by orthology, which does not show that the pathway is active here.
Only part of this genome's gene assignments is listed here.
Class: Metabolism > Metabolism of other amino acids

Reactions:
Glycine <=> L-Serine. 5,10-Methylenetetrahydrofolate + Glycine + H2O <=> Tetrahydrofolate + L-Serine (R00945, EC 2.1.2.1). Catalysed by glycine hydroxymethyltransferase: glyA (DCO16_01360).
